Protein modification > targeting peptide maturation > endomembrane system
Salvia bowleyana, MapMan bin assignment (PLAZA 5.0)

Identifier: 18.11.1
Parent bin: Protein modification > targeting peptide maturation
Child terms with annotated genes: Protein modification > targeting peptide maturation > endomembrane system > SPC endoplasmic signal peptidase complex (7); Protein modification > targeting peptide maturation > endomembrane system > signal peptidase (SPP) (8); Protein modification > targeting peptide maturation > endomembrane system > gamma secretase complex (5)

Protein modification > targeting peptide maturation > endomembrane system > SPC endoplasmic signal peptidase complex (7):
SalBow3G4495, SalBow6G0374, SalBow6G1938, SalBow6G0036, SalBow8G3103, SalBow8G3707, SalBow2G0972

Protein modification > targeting peptide maturation > endomembrane system > signal peptidase (SPP) (8):
SalBow1G0201 SalBow3G3360 SalBow1G2649 SalBow2G0905 SalBow1G4273 SalBow3G4445 SalBow3G3205 SalBow1G7074

Protein modification > targeting peptide maturation > endomembrane system > gamma secretase complex (5):
- SalBow5G4596
- SalBow6G0208
- SalBow6G6562
- SalBow7G2903
- SalBow7G4202
